L-proline degradation into L-glutamate in Conidiobolus coronatus NRRL 28638

Class: Amino-acid degradation. Proteins placed by automatic annotation (unreviewed entries).

Sub-pathway: L-glutamate from L-proline
Step 2 of 2: L-glutamate gamma-semialdehyde dehydrogenase (EC 1.2.1.88). Genes: CONCODRAFT_37806 (A0A137PA51)
  L-glutamate 5-semialdehyde + NAD(+) + H2O = L-glutamate + NADH + 2 H(+) [RHEA:30235]
